Organism: Streptomyces cellostaticus. Proteins placed by automatic annotation (unreviewed entries).

Sub-pathway: dimethylallyl diphosphate from (2E)-4-hydroxy-3-methylbutenyl diphosphate
Step 1 of 1: 4-hydroxy-3-methylbut-2-enyl diphosphate reductase (EC 1.17.7.4). Genes: ispH (AQI88_23555, A0A101NJD3)
  isopentenyl diphosphate + 2 oxidized [2Fe-2S]-[ferredoxin] + H2O = (2E)-4-hydroxy-3-methylbut-2-enyl diphosphate + 2 reduced [2Fe-2S]-[ferredoxin] + 2 H(+) [RHEA:24488]
  dimethylallyl diphosphate + 2 oxidized [2Fe-2S]-[ferredoxin] + H2O = (2E)-4-hydroxy-3-methylbut-2-enyl diphosphate + 2 reduced [2Fe-2S]-[ferredoxin] + 2 H(+) [RHEA:24825]

Sub-pathway: dimethylallyl diphosphate from isopentenyl diphosphate
Step 1 of 1: isopentenyl-diphosphate Delta-isomerase (EC 5.3.3.2). Genes: idi (AQI88_01695, A0A101NSS7)
  isopentenyl diphosphate = dimethylallyl diphosphate [RHEA:23284]

Pathway: dimethylallyl diphosphate biosynthesis (isoprenoid biosynthesis) in Streptomyces cellostaticus.
